MapMan bin: Enzyme classification > EC_2 transferases > EC_2.5 transferase transferring alkyl or aryl group, other than methyl group
Species: Lotus japonicus
Database: MapMan bin assignment (PLAZA 5.0)
Identifier: 50.2.5
Parent bin: Enzyme classification > EC_2 transferases

Genes assigned to this bin (11):
Lj4g0027516, Lj1g0007523, Lj3g0015470, Lj3g0004331, Lj1g0021222, Lj4g0025645, Lj5g0008132, Lj3g0010027, Lj6g0020506, Lj5g0004376, Lj5g0020605
